Organism: Syntrophomonas wolfei subsp. wolfei str. Goettingen G311. Proteins placed by automatic annotation (unreviewed entries).

Sub-pathway: iminoaspartate from L-aspartate (oxidase route)
Step 1 of 1: L-aspartate oxidase (EC 1.4.3.16). Genes: Swol_0105 (Q0B0P2)
  L-aspartate + O2 = iminosuccinate + H2O2 [RHEA:25876]

Sub-pathway: quinolinate from iminoaspartate
Step 1 of 1: quinolinate synthase (EC 2.5.1.72). Genes: nadA (Swol_0104, Q0B0P3)
  iminosuccinate + dihydroxyacetone phosphate = quinolinate + phosphate + 2 H2O + H(+) [RHEA:25888]

Sub-pathway: nicotinate D-ribonucleotide from quinolinate
Step 1 of 1: nicotinate-nucleotide diphosphorylase (carboxylating) (EC 2.4.2.19). Genes: Swol_0107 (Q0B0P1)
  nicotinate beta-D-ribonucleotide + CO2 + diphosphate = quinolinate + 5-phospho-alpha-D-ribose 1-diphosphate + 2 H(+) [RHEA:12733]

Sub-pathway: deamido-NAD(+) from nicotinate D-ribonucleotide
Step 1 of 1: nicotinate-nucleotide adenylyltransferase (EC 2.7.7.18). Genes: nadD (Swol_1603, Q0AWK0)
  nicotinate beta-D-ribonucleotide + ATP + H(+) = deamido-NAD(+) + diphosphate [RHEA:22860]

Pathway: NAD(+) biosynthesis (cofactor biosynthesis) in Syntrophomonas wolfei subsp. wolfei str. Goettingen G311.
